One subsystem of EMBL GEMs Idiomarina planktonica CGMCC 1 12458, a genome-scale metabolic model of Idiomarina planktonica CGMCC 1 12458: 3 reactions and 3 genes.
The model file names no subsystems; reactions are grouped by the subsystem or pathway that their identifiers have in BiGG, VMH, KEGG or MetaCyc, so a group may be only a fragment of its pathway.

reaction | equation | compartment | EC | gene rule | PMID
Acyl-CoA dehydrogenase (butanoyl-CoA) | Crotonoyl-CoA + H+ + NADH -> Butanoyl-CoA + NAD+ | cytosol | 1.3.99.2 | WP_086434122.1 | -
Acyl-CoA dehydrogenase (hexanoyl-CoA) | H+ + Trans-Hex-2-enoyl-CoA + NADH -> Hexanoyl-CoA (n-C6:0CoA) + NAD+ | cytosol | 1.3.1.44 | WP_086434122.1 or WP_086434604.1 | -
Fatty acid  CoA ligase  tetradecanoate | ATP + CoA + Tetradecanoate (n-C14:0) -> AMP + Diphosphate + Tetradecanoyl-CoA (n-C14:0CoA) | cytosol | - | WP_086435191.1 | -

Genes: WP_086434122.1, WP_086434604.1, WP_086435191.1

Subsystem: Fatty Acid Degradation